A KEGG organism pathway
Organism: Latimeria chalumnae (coelacanth) (Eukaryotes > Animals > Fishes > Coelacanthiformes)
Projected from a reference pathway through KEGG orthologs, so not all of it need apply to this organism.

[Reactions]
- OPC8-CoA => trans-2-Enoyl-OPC8-CoA. OPC8-CoA + FAD <=> trans-2-Enoyl-OPC8-CoA + FADH2 (R07888, EC 1.3.3.6). Catalysed by acyl-CoA oxidase: ACOX3 (102347012), ACOX1 (102353101).
- 3-Oxo-OPC8-CoA => OPC6-CoA. OPC6-CoA + Acetyl-CoA <=> CoA + 3-Oxo-OPC8-CoA (R07891, EC 2.3.1.16). Catalysed by acetyl-CoA acyltransferase 1: ACAA1 (102348225).
- OPC6-CoA => trans-2-Enoyl-OPC6-CoA. OPC6-CoA + FAD <=> trans-2-Enoyl-OPC6-CoA + FADH2 (R07892, EC 1.3.3.6). Catalysed by acyl-CoA oxidase: ACOX3, ACOX1.
- 3-Oxo-OPC6-CoA => OPC4-CoA. OPC4-CoA + Acetyl-CoA <=> CoA + 3-Oxo-OPC6-CoA (R07895, EC 2.3.1.16). Catalysed by acetyl-CoA acyltransferase 1: ACAA1.
- OPC4-CoA => trans-2-Enoyl-OPC4-CoA. OPC4-CoA + FAD <=> trans-2-Enoyl-OPC4-CoA + FADH2 (R07896, EC 1.3.3.6). Catalysed by acyl-CoA oxidase: ACOX3, ACOX1.
- 3-Oxo-OPC4-CoA => (+)-7-Isojasmonic acid CoA. (+)-7-Isojasmonic acid CoA + Acetyl-CoA <=> CoA + 3-Oxo-OPC4-CoA (R07899, EC 2.3.1.16). Catalysed by acetyl-CoA acyltransferase 1: ACAA1.
- (9Z,12Z,15Z)-Octadecatrienoic acid => Stearidonic acid. (9Z,12Z,15Z)-Octadecatrienoic acid + Reduced acceptor + Oxygen <=> Stearidonic acid + Acceptor + 2 H2O (R07861, EC 1.14.19.-). Catalysed by acyl-CoA 6-desaturase (Delta-6 desaturase): FADS2 (102349949).
- Phosphatidylcholine => (9Z,12Z,15Z)-Octadecatrienoic acid. Phosphatidylcholine + H2O <=> 1-Acyl-sn-glycero-3-phosphocholine + (9Z,12Z,15Z)-Octadecatrienoic acid (R07859, EC 3.1.1.4). Catalysed by secretory phospholipase A2: PLA2G1B (102349782), PROCA1 (102352291), PLA2G12A (102357850), PLA2G3 (102358385), PLA2G10 (102359105), PLA2G1B (102359454), PLA2G12B (102364649), 106703488, 106705077; phospholipase B1, membrane-associated: PLB1 (102359766), 106702515; cytosolic phospholipase A2: 102351206, PLA2G4A (102352898), PLA2G4F (102356324), 102360293.

Name of this pathway: alpha-Linolenic acid metabolism - Latimeria chalumnae (coelacanth)
KEGG pathway lcm00592
Class: Metabolism > Lipid metabolism
